Phosphatidylethanolamine biosynthesis in Veillonella rodentium

Class: Phospholipid metabolism. Proteins placed by automatic annotation (unreviewed entries).

Sub-pathway: phosphatidylethanolamine from CDP-diacylglycerol
Step 2 of 2: phosphatidylserine decarboxylase (EC 4.1.1.65). Genes: psd (SAMEA44547418_01065, A0A239Z5B9)
  a 1,2-diacyl-sn-glycero-3-phospho-L-serine + H(+) = a 1,2-diacyl-sn-glycero-3-phosphoethanolamine + CO2 [RHEA:20828]
